One subsystem of EMBL GEMs Bacillus campisalis SA2 6, a genome-scale metabolic model of Bacillus campisalis SA2 6: 3 reactions and 7 genes.
The model file names no subsystems; reactions are grouped by the subsystem or pathway that their identifiers have in BiGG, VMH, KEGG or MetaCyc, so a group may be only a fragment of its pathway.

1. Methylglyoxal synthase, EC 4.2.3.3
   Dihydroxyacetone phosphate => Methylglyoxal + Phosphate  (cytosol)
   Genes: WP_046524175.1 or WP_046525748.1 (can also be spontaneous)

2. Lactoylglutathione lyase, EC 4.4.1.5
   Reduced glutathione + Methylglyoxal => (R)-S-Lactoylglutathione  (cytosol)
   Genes: WP_046525127.1 or WP_084820238.1

3. Hydroxyacylglutathione hydrolase, EC 3.1.2.6
   H2O + (R)-S-Lactoylglutathione => Reduced glutathione + H+ + D-Lactate  (cytosol)
   Genes: WP_046524365.1 or WP_046526349.1 or WP_084820263.1

Genes: WP_046524365.1, WP_046526349.1, WP_084820263.1, WP_046525127.1, WP_084820238.1, WP_046524175.1, WP_046525748.1

Subsystem: Methylglyoxal Metabolism